A KEGG organism pathway
Organism: Vespula pensylvanica (western yellowjacket) (Eukaryotes > Animals > Insects > Hymenoptera)
Projected from a reference pathway through KEGG orthologs, so not all of it need apply to this organism.

Interactions and regulation (reference wiring, genes placed by orthology):
- Key: -> activation, -| inhibition, => induced expression, =| repressed expression, --- binding, -+- dissociation, ..> indirect effect, -/- lost interaction, ... state change.
- ds --- ft
- ft -| dachs (indirect effect)
- ft -> 122633481 [EX]
- dachs -| wts
- wts -| yki (phosphorylation)
- 122633481 [EX] --- Mer
- 122633481 [EX] -> hpo
- Mer --- kibra
- Mer -> 122631045 [SAV1]
- kibra -> 122631045 [SAV1]
- hpo -> wts; mats (phosphorylation)
- ed --- ed
- ed --- Arp1
- Arp1 -| wts (indirect effect)
- 122629290 [CSNK1E] -> ft (phosphorylation)
- lft -> ft
- l(2)gl -| aPKC
- aPKC -> Rassf (indirect effect)
- Rassf -| hpo
- egr -> wgn
- wgn -> bsk (indirect effect)
- bsk -| wts (indirect effect)
- 122628274 [RERE] --- ft
- app -> dachs (indirect effect)
- the complex of yki + scalloped => CycE; Myc; 122633481 [EX]; kibra; crb; dally; wg; vn
- crb --- crb
- crb -> 122633481 [EX]
- jub -| 122631045 [SAV1]; wts
- l(2)gl -| yki (indirect effect)
- the complex of hth + yki => Myc

Genes:
- ft (122626973): cadherin-related tumor suppressor [K16669]
- Rassf (122626987): ras association domain-containing protein 2 [K09851]
- scrib (122627125): protein lap4 isoform X1 [K16175]
- vn (122627570): protein vein isoform X1 [K16690]
- Arp1 (122627602): actin-5C [K05692]
- 122628274: arginine-glutamic acid dipeptide repeats protein isoform X1 [K05628]
- dally (122628429): division abnormally delayed protein [K02306]
- kibra (122628658): protein kibra isoform X1 [K16685]
- 14-3-3epsilon (122628671): 14-3-3 protein epsilon [K06630]
- mats (122628775): MOB kinase activator-like 1 isoform X1 [K06685]
- Dlg5 (122628850): disks large homolog 5-like isoform X1 [K24050]
- Zyx (122628897): thyroid receptor-interacting protein 6 isoform X1 [K16676]
- Pp2A-29B (122629063): serine/threonine-protein phosphatase 2A 65 kDa regulatory subunit A alpha isoform isoform X1 [K03456]
- tws (122629255): serine/threonine-protein phosphatase 2A 55 kDa regulatory subunit B alpha isoform isoform X1 [K04354]
- l(2)gl (122629282): lethal(2) giant larvae protein homolog 1 isoform X1 [K06094]
- 122629290: casein kinase I-like isoform X1 [K08960; EC 2.7.11.1]
- wg (122630066): protein wingless isoform X1 [K03209]
- CycE (122630248): G1/S-specific cyclin-E1 [K06626]
- lft (122630250): protein limb expression 1 homolog [K16673]
- 122630551: LOW QUALITY PROTEIN: disks large 1 tumor suppressor protein-like [K12076]
- aPKC (122630798): atypical protein kinase C isoform X1 [K06069; EC 2.7.11.13]
- 14-3-3zeta (122631002): 14-3-3 protein zeta isoform X1 [K16197]
- 122631045: scaffold protein salvador-like isoform X1 [K16686]
- yki (122632134): transcriptional coactivator YAP1-like [K16687]
- hpo (122632135): serine/threonine-protein kinase 3 [K04412]
- wgn (122632633): uncharacterized protein LOC122632633 isoform X1 [K16679]
- ds (122633109): protein dachsous isoform X1 [K16507]
- par-6 (122633175): partitioning defective protein 6 [K06093]
- scalloped (122633198): transcriptional enhancer factor TEF-1 isoform X1 [K09448]
- bsk (122633268): stress-activated protein kinase JNK isoform X1 [K04440; EC 2.7.11.24]
- wts (122633279): serine/threonine-protein kinase Warts [K08791; EC 2.7.11.1]
- mts (122633451): serine/threonine-protein phosphatase 2A catalytic subunit alpha isoform [K04382; EC 3.1.3.16]
- 122633481: protein expanded isoform X1 [K16683]
- app (122633488): palmitoyltransferase ZDHHC18-A isoform X1 [K16675; EC 2.3.1.225]
- Myc (122633645): myb-like protein AA [K04377]
- dachs (122633776): unconventional myosin-Va isoform X1 [K16677]
- hth (122634499): homeobox protein homothorax isoform X1 [K16672]
- egr (122635011): uncharacterized protein DDB_G0271670-like [K16678]
- jub (122635660): LIM domain-containing protein jub-like [K16682]
- ed (122635763): hemicentin-1 isoform X1 [K16680]
- 122635871: partitioning defective 3 homolog isoform X1 [K04237]
- crb (122636431): protein crumbs isoform X1 [K16681]
- Mer (122637847): merlin isoform X1 [K16684]

The pathway described above: Hippo signaling pathway - fly - Vespula pensylvanica (western yellowjacket)
KEGG pathway vps04391
Class: Environmental Information Processing > Signal transduction

Hippo signaling is an evolutionarily conserved signaling pathway that controls organ size during development from flies to humans. The core of the drosophila pathway is a kinase cascade consisting of four proteins including Hippo, Salvador, Warts and Mats. Upon activation by stimuli such as high cell density in cell culture, the Hippo pathway kinase cascade phosphorylates and inhibits the transcriptional co-activator Yorkie, thereby promoting cell apoptosis and restricting organ size overgrowth. When the Hippo pathway is inactivated, Yorkie translocates into the nucleus to bind to transcriptional factors to promote cell growth and proliferation.
